Thiamine diphosphate biosynthesis in Flavobacterium hercynium

Class: Cofactor biosynthesis. Proteins placed by automatic annotation (unreviewed entries).

Sub-pathway: thiamine phosphate from 4-amino-2-methyl-5-diphosphomethylpyrimidine and 4-methyl-5-(2-phosphoethyl)-thiazole
Step 1 of 1: thiamine phosphate synthase (EC 2.5.1.3). Genes: thiE (B0A66_01690, A0A226HRQ6)
  4-methyl-5-(2-phosphooxyethyl)-thiazole + 4-amino-2-methyl-5-(diphosphooxymethyl)pyrimidine + H(+) = thiamine phosphate + diphosphate [RHEA:22328]
  2-[(2R,5Z)-2-carboxy-4-methylthiazol-5(2H)-ylidene]ethyl phosphate + 4-amino-2-methyl-5-(diphosphooxymethyl)pyrimidine + 2 H(+) = thiamine phosphate + CO2 + diphosphate [RHEA:47844]
  2-(2-carboxy-4-methylthiazol-5-yl)ethyl phosphate + 4-amino-2-methyl-5-(diphosphooxymethyl)pyrimidine + 2 H(+) = thiamine phosphate + CO2 + diphosphate [RHEA:47848]

Sub-pathway: thiamine diphosphate from thiamine phosphate
Step 1 of 1: thiamine-phosphate kinase (EC 2.7.4.16). Genes: thiL (B0A66_04100, A0A226HL94)
  thiamine phosphate + ATP = thiamine diphosphate + ADP [RHEA:15913]

Not placed at a step:
Member: phosphomethylpyrimidine synthase (EC 4.1.99.17). Genes: thiC (B0A66_01675, A0A226HQX8)
  5-amino-1-(5-phospho-beta-D-ribosyl)imidazole + S-adenosyl-L-methionine = 4-amino-2-methyl-5-(phosphooxymethyl)pyrimidine + CO + 5'-deoxyadenosine + formate + L-methionine + 3 H(+) [RHEA:24840]
Member: thiazole synthase (EC 2.8.1.10). Genes: thiG (B0A66_01695, A0A226HQA6)
  [ThiS sulfur-carrier protein]-C-terminal-Gly-aminoethanethioate + 2-iminoacetate + 1-deoxy-D-xylulose 5-phosphate = [ThiS sulfur-carrier protein]-C-terminal Gly-Gly + 2-[(2R,5Z)-2-carboxy-4-methylthiazol-5(2H)-ylidene]ethyl phosphate + 2 H2O + H(+) [RHEA:26297]
